Glycerophospholipid metabolism - Enterococcus mundtii
KEGG pathway emu00564
Organism: Enterococcus mundtii (Prokaryotes > Bacteria > Bacilli > Enterococcus)
Derived from the reference map by orthology, which does not show that the pathway is active here.
Class: Metabolism > Lipid metabolism

## Reactions
  Phosphatidate => CDP-diacylglycerol. CTP + Phosphatidate <=> Diphosphate + CDP-diacylglycerol (R01799, EC 2.7.7.41). Catalysed by phosphatidate cytidylyltransferase: EMQU_1681.
  1,2-Diacyl-sn-glycerol => Phosphatidate. ATP + 1,2-Diacyl-sn-glycerol <=> ADP + Phosphatidate (R02240, EC 2.7.1.107). Catalysed by diacylglycerol kinase (ATP): dgkA (EMQU_1602).
  sn-Glycero-3-phosphocholine => sn-Glycerol 3-phosphate + Choline. sn-Glycero-3-phosphocholine + H2O <=> Choline + sn-Glycerol 3-phosphate (R01030, EC 3.1.4.46). Catalysed by glycerophosphoryl diester phosphodiesterase: glpQ (EMQU_1756), glpQ2 (EMQU_0708).
  sn-Glycerol 3-phosphate <=> Glycerone phosphate. sn-Glycerol 3-phosphate + NAD+ <=> Glycerone phosphate + NADH + H+ (R00842, EC 1.1.1.94). Catalysed by glycerol-3-phosphate dehydrogenase (NAD(P)+): gpsA2 (EMQU_1949), gpsA (EMQU_0647).
  1-Acyl-sn-glycerol 3-phosphate => Phosphatidate. Phosphatidate + CoA <=> 1-Acyl-sn-glycerol 3-phosphate + Acyl-CoA (R02241, EC 2.3.1.51). Catalysed by 1-acyl-sn-glycerol-3-phosphate acyltransferase: EMQU_2584.
  sn-Glycerol 3-phosphate <=> Glycerone phosphate. sn-Glycerol 3-phosphate + NADP+ <=> Glycerone phosphate + NADPH + H+ (R00844, EC 1.1.1.94). Catalysed by glycerol-3-phosphate dehydrogenase (NAD(P)+): gpsA2, gpsA.
  sn-Glycerol 3-phosphate <=> Glycerone phosphate. sn-Glycerol 3-phosphate + Oxygen <=> Glycerone phosphate + Hydrogen peroxide (R00846, EC 1.1.3.21). Catalysed by alpha-glycerophosphate oxidase: glpO (EMQU_0358).
  sn-Glycerol 3-phosphate => 1-Acyl-sn-glycerol 3-phosphate. Acyl phosphate + sn-Glycerol 3-phosphate <=> 1-Acyl-sn-glycerol 3-phosphate + Orthophosphate (R12241, EC 2.3.1.275). Catalysed by acyl phosphate:glycerol-3-phosphate acyltransferase: EMQU_1116.
  Ethanolamine <=> Acetaldehyde. Ethanolamine <=> Acetaldehyde + Ammonia (R00749, EC 4.3.1.7). Catalysed by ethanolamine ammonia-lyase large subunit: eutB (EMQU_2209); ethanolamine ammonia-lyase small subunit: eutC (EMQU_2208); ethanolamine utilization protein EutA: eutA (EMQU_2210).
  sn-Glycero-3-phosphoethanolamine => Ethanolamine + sn-Glycerol 3-phosphate. sn-Glycero-3-phosphoethanolamine + H2O <=> Ethanolamine + sn-Glycerol 3-phosphate (R01470, EC 3.1.4.46). Catalysed by glycerophosphoryl diester phosphodiesterase: glpQ, glpQ2.
  CDP-diacylglycerol => Phosphatidylglycerophosphate. CDP-diacylglycerol + sn-Glycerol 3-phosphate <=> CMP + Phosphatidylglycerophosphate (R01801, EC 2.7.8.5). Catalysed by CDP-diacylglycerol---glycerol-3-phosphate 3-phosphatidyltransferase: EMQU_2755.
  CDP-diacylglycerol + Phosphatidylglycerol => Cardiolipin. Phosphatidylglycerol + CDP-diacylglycerol <=> Cardiolipin + CMP (R02030, EC 2.7.8.41). Catalysed by cardiolipin synthase (CMP-forming): EMQU_0369.
  Phosphatidylglycerol => Cardiolipin. 2 Phosphatidylglycerol <=> Cardiolipin + Glycerol (R07390, EC 2.7.8.-). Catalysed by cardiolipin synthase A/B: EMQU_1040, clsA (EMQU_1964), EMQU_0488.

## Compounds on the reference map, across all species
Acyl-CoA; L-Serine; Acetaldehyde; sn-Glycerol 3-phosphate; Glycerone phosphate; Choline; Phosphatidylcholine; Ethanolamine; CDP-diacylglycerol; CDP-choline; Phosphatidylglycerol; Ethanolamine phosphate; Phosphatidylethanolamine; Phosphatidate; CDP-glycerol; CDP-ethanolamine; Choline phosphate; sn-Glycerol 1-phosphate; 1,2-Diacyl-sn-glycerol; sn-Glycero-3-phosphocholine; 1-Acyl-sn-glycerol 3-phosphate; 1-Phosphatidyl-D-myo-inositol; N-Methylethanolamine phosphate; sn-Glycero-3-phosphoethanolamine; Phosphatidyl-N-methylethanolamine; Acetylcholine; Phosphatidylserine; Acylglycerone phosphate; 1-Acylglycerophosphoinositol; L-Serine-phosphoethanolamine; Phosphatidylglycerophosphate; 2-Acyl-sn-glycerol 3-phosphate; 1-Acyl-sn-glycero-3-phosphocholine; 2-Acyl-sn-glycero-3-phosphocholine; Phosphatidyl-N-dimethylethanolamine; 1-Acyl-sn-glycero-3-phosphoethanolamine; 3-(O-Geranylgeranyl)-sn-glycerol 1-phosphate; 2,3-Bis-(O-geranylgeranyl)-sn-glycerol 1-phosphate; 2-Acyl-sn-glycero-3-phosphoethanolamine; 2-Acyl-sn-glycero-3-phosphoserine; Aminoacyl-phosphatidylglycerol; Cardiolipin; Triethanolamine; Diethanolamine; Phosphodimethylethanolamine; CDP-2,3-bis-(O-geranylgeranyl)-sn-glycerol; 1-Acyl-sn-glycero-3-phosphoserine; 1-Acyl-sn-glycero-3-phosphoglycerol; Monolysocardiolipin; Diacylglycerylhomoserine; Diacylglyceryl-N,N,N-trimethylhomoserine; 2,3-Bis-(O-geranylgeranyl)-sn-glycero-1-phospho-L-serine; 2,3-Bis-(O-phytanyl)-sn-glycerol 1-phosphate; Heptaprenylglyceryl phosphate; Heptaprenylglycerol; Diacetylheptaprenylglycerol

## Related pathways
  Glycolysis / Gluconeogenesis; Glycine, serine and threonine metabolism; Glycerolipid metabolism; Inositol phosphate metabolism; Pyruvate metabolism
